IMP biosynthesis via de novo pathway in Paenibacillus pini JCM 16418

Class: Purine metabolism. Proteins placed by automatic annotation (unreviewed entries).

Sub-pathway: IMP from 5-formamido-1-(5-phospho-D-ribosyl)imidazole-4-carboxamide
Step 1 of 1: IMP cyclohydrolase (EC 3.5.4.10); phosphoribosylaminoimidazolecarboxamide formyltransferase (EC 2.1.2.3). Genes: purH (JCM16418_2842, W7YMA7)
  IMP + H2O = 5-formamido-1-(5-phospho-D-ribosyl)imidazole-4-carboxamide [RHEA:18445]
  (6R)-10-formyltetrahydrofolate + 5-amino-1-(5-phospho-beta-D-ribosyl)imidazole-4-carboxamide = 5-formamido-1-(5-phospho-D-ribosyl)imidazole-4-carboxamide + (6S)-5,6,7,8-tetrahydrofolate [RHEA:22192]

Sub-pathway: N(1)-(5-phospho-D-ribosyl)glycinamide from 5-phospho-alpha-D-ribose 1-diphosphate
Step 1 of 2: amidophosphoribosyltransferase (EC 2.4.2.14). Genes: purF (JCM16418_2837, W7Z2S2)
  5-phospho-beta-D-ribosylamine + L-glutamate + diphosphate = 5-phospho-alpha-D-ribose 1-diphosphate + L-glutamine + H2O [RHEA:14905]
Step 2 of 2: phosphoribosylamine--glycine ligase (EC 6.3.4.13). Genes: purD (JCM16418_2843, W7Z2S5)
  5-phospho-beta-D-ribosylamine + glycine + ATP = N(1)-(5-phospho-beta-D-ribosyl)glycinamide + ADP + phosphate + H(+) [RHEA:17453]

Sub-pathway: N(2)-formyl-N(1)-(5-phospho-D-ribosyl)glycinamide from N(1)-(5-phospho-D-ribosyl)glycinamide (10-formyl THF route)
Step 1 of 1: phosphoribosylglycinamide formyltransferase 1 (EC 2.1.2.2). Genes: purN (JCM16418_2841, W7YJP1)
  N(1)-(5-phospho-beta-D-ribosyl)glycinamide + (6R)-10-formyltetrahydrofolate = N(2)-formyl-N(1)-(5-phospho-beta-D-ribosyl)glycinamide + (6S)-5,6,7,8-tetrahydrofolate + H(+) [RHEA:15053]

Sub-pathway: N(2)-formyl-N(1)-(5-phospho-D-ribosyl)glycinamide from N(1)-(5-phospho-D-ribosyl)glycinamide (formate route)
Step 1 of 1: phosphoribosylglycinamide formyltransferase 2 (EC 6.3.1.21). Genes: purT (JCM16418_4039, W7Z6C7)
  N(1)-(5-phospho-beta-D-ribosyl)glycinamide + formate + ATP = N(2)-formyl-N(1)-(5-phospho-beta-D-ribosyl)glycinamide + ADP + phosphate + H(+) [RHEA:24829]

Sub-pathway: 5-amino-1-(5-phospho-D-ribosyl)imidazole from N(2)-formyl-N(1)-(5-phospho-D-ribosyl)glycinamide
Step 1 of 2: phosphoribosylformylglycinamidine synthase (EC 6.3.5.3). Genes: purL (JCM16418_2836, W7YMA4), purS (JCM16418_2834, W7YVU0)
  N(2)-formyl-N(1)-(5-phospho-beta-D-ribosyl)glycinamide + L-glutamine + ATP + H2O = 2-formamido-N(1)-(5-O-phospho-beta-D-ribosyl)acetamidine + L-glutamate + ADP + phosphate + H(+) [RHEA:17129]
Step 1 of 2: phosphoribosylformylglycinamidine synthase (EC 6.3.5.3); glutaminase (EC 3.5.1.2). Genes: purQ (JCM16418_2835, W7YJN8)
  N(2)-formyl-N(1)-(5-phospho-beta-D-ribosyl)glycinamide + L-glutamine + ATP + H2O = 2-formamido-N(1)-(5-O-phospho-beta-D-ribosyl)acetamidine + L-glutamate + ADP + phosphate + H(+) [RHEA:17129]
  L-glutamine + H2O = L-glutamate + NH4(+) [RHEA:15889]
Step 2 of 2: phosphoribosylformylglycinamidine cyclo-ligase (EC 6.3.3.1). Genes: purM (JCM16418_2839, W7YCU4), JCM16418_2840 (W7YVU2)
  2-formamido-N(1)-(5-O-phospho-beta-D-ribosyl)acetamidine + ATP = 5-amino-1-(5-phospho-beta-D-ribosyl)imidazole + ADP + phosphate + H(+) [RHEA:23032]

Sub-pathway: 5-amino-1-(5-phospho-D-ribosyl)imidazole-4-carboxylate from 5-amino-1-(5-phospho-D-ribosyl)imidazole (N5-CAIR route)
Step 1 of 2: 5-(carboxyamino)imidazole ribonucleotide synthase (EC 6.3.4.18). Genes: purK (JCM16418_2830, W7YJN5)
  5-amino-1-(5-phospho-beta-D-ribosyl)imidazole + hydrogencarbonate + ATP = 5-carboxyamino-1-(5-phospho-D-ribosyl)imidazole + ADP + phosphate + 2 H(+) [RHEA:19317]
Step 2 of 2: 5-(carboxyamino)imidazole ribonucleotide mutase (EC 5.4.99.18). Genes: purE (JCM16418_2829, W7YVT6)
  5-carboxyamino-1-(5-phospho-D-ribosyl)imidazole + H(+) = 5-amino-1-(5-phospho-D-ribosyl)imidazole-4-carboxylate [RHEA:13193]

Sub-pathway: 5-amino-1-(5-phospho-D-ribosyl)imidazole-4-carboxamide from 5-amino-1-(5-phospho-D-ribosyl)imidazole-4-carboxylate
Step 1 of 2: phosphoribosylaminoimidazolesuccinocarboxamide synthase (EC 6.3.2.6). Genes: JCM16418_2833 (W7YCU1), JCM16418_2832 (W7Z2S1)
  5-amino-1-(5-phospho-D-ribosyl)imidazole-4-carboxylate + L-aspartate + ATP = (2S)-2-[5-amino-1-(5-phospho-beta-D-ribosyl)imidazole-4-carboxamido]succinate + ADP + phosphate + 2 H(+) [RHEA:22628]
Step 2 of 2: adenylosuccinate lyase (EC 4.3.2.2). Genes: JCM16418_2831 (W7YMA2)
  (2S)-2-[5-amino-1-(5-phospho-beta-D-ribosyl)imidazole-4-carboxamido]succinate = 5-amino-1-(5-phospho-beta-D-ribosyl)imidazole-4-carboxamide + fumarate [RHEA:23920]
  N(6)-(1,2-dicarboxyethyl)-AMP = fumarate + AMP [RHEA:16853]

Sub-pathway: formate from 10-formyl-5,6,7,8-tetrahydrofolate
Step 1 of 1: formyltetrahydrofolate deformylase (EC 3.5.1.10). Genes: purU (JCM16418_2259, W7YKK6)
  (6R)-10-formyltetrahydrofolate + H2O = (6S)-5,6,7,8-tetrahydrofolate + formate + H(+) [RHEA:19833]
